# RNA biosynthesis > RNA polymerase II-dependent transcription > transcription termination > R-loop removal > plastidial DNA:RNA hybrid helicase (RHON1)

Organism: Amborella trichopoda
Source: MapMan bin assignment (PLAZA 5.0)

Genes assigned to this bin (1):
- ATR0736G115

Identifier: 15.3.6.2.4
Parent bin: RNA biosynthesis > RNA polymerase II-dependent transcription > transcription termination > R-loop removal
